Organism: Lotus japonicus
Source: MapMan bin assignment (MapMan store resource 543)

Genes assigned to this bin (2):
- lotjagi5g1v0133600
- lotjagi3g1v0106600_lc

MapMan bin: RNA processing > organelle machinery > pre-RNA splicing > mitochondrial RNA splicing > type-II splicing factor (nMAT3/4)
Identifier: 16.6.1.2.3
Parent bin: RNA processing > organelle machinery > pre-RNA splicing > mitochondrial RNA splicing
